Lipoprotein biosynthesis (diacylglyceryl transfer) in Secundilactobacillus odoratitofui DSM 19909 = JCM 15043

Class: Protein modification. Proteins placed by automatic annotation (unreviewed entries).

Member: phosphatidylglycerol--prolipoprotein diacylglyceryl transferase (EC 2.5.1.145). Genes: lgt (FD04_GL000020, A0A0R1M4Q6)
  L-cysteinyl-[prolipoprotein] + a 1,2-diacyl-sn-glycero-3-phospho-(1'-sn-glycerol) = an S-1,2-diacyl-sn-glyceryl-L-cysteinyl-[prolipoprotein] + sn-glycerol 1-phosphate + H(+) [RHEA:56712]
